Cationic antimicrobial peptide (CAMP) resistance - Corynebacterium belfantii
KEGG pathway cbel01503
Organism: Corynebacterium belfantii (Prokaryotes > Bacteria > Actinomycetota > Corynebacterium)
Derived from the reference map by orthology, which does not show that the pathway is active here.
Class: Human Diseases > Drug resistance: antimicrobial

[Genes]
ABMV07_13870: N-acetylmuramoyl-L-alanine amidase [K01448; EC 3.5.1.28]
ABMV07_00145: peptidylprolyl isomerase [K03767; EC 5.2.1.8]
